Ether lipid biosynthesis in Scophthalmus maximus

Class: Glycerolipid metabolism. Proteins placed by automatic annotation (unreviewed entries).

Member: alkylglycerone-phosphate synthase (EC 2.5.1.26). Genes: SMAX5B_018330 (A0A2U9C974)
  a long chain fatty alcohol + a 1-acylglycerone 3-phosphate = a 1-O-alkylglycerone 3-phosphate + a long-chain fatty acid + H(+) [RHEA:36171]
  1-hexadecanoylglycerone 3-phosphate + hexadecan-1-ol = 1-O-hexadecylglycerone 3-phosphate + hexadecanoate + H(+) [RHEA:40659]
  1-hexadecanoylglycerone 3-phosphate + a long-chain fatty acid = a 1-acylglycerone 3-phosphate + hexadecanoate [RHEA:40727]
